EMBL GEMs Kushneria marisflavi SW32: Inorganic Ion Transport and Metabolism
Organism: Kushneria marisflavi SW32
43 reactions and 38 genes.
The model file names no subsystems; reactions are grouped by the subsystem or pathway that their identifiers have in BiGG, VMH, KEGG or MetaCyc, so a group may be only a fragment of its pathway.

1. Arsenate reductase (ASR), EC 1.20.4.1
   Arsenate + 2 Reduced glutathione → Arsenite + Oxidized glutathione + H2O  (cytosol)
   Genes: WP_086899981.1 and WP_086901802.1

2. Calcium / sodium antiporter (1:1) (CAt6pp)
   Calcium [cytosol] + Sodium [periplasm] ⇌ Sodium [cytosol] + Calcium [periplasm]
   Genes: WP_086899998.1

3. Chloride transport out via proton antiport (2:1) (periplasm) (CLt3_2pp)
   H+ [cytosol] + 2 Chloride [periplasm] → 2 Chloride [cytosol] + H+ [periplasm]
   Genes: WP_086900458.1

4. Glycosyl transferase (ENTERGLCT1)
   Enterochelin + UDPglucose → H+ + UDP + Enterobactin monoglycosylated  (cytosol)

5. Glycosyl transferase (ENTERGLCT2)
   UDPglucose + Enterobactin monoglycosylated → H+ + UDP + Salmochelin-S4  (cytosol)

6. FMNH2-dependent monooxygenase (methanesulfonate) (FDMO2), EC 1.14.14.5
   Reduced FMN + Methanesulfonate + O2 → Formaldehyde + FMN + H+ + H2O + Sulfite  (cytosol)

7. Enterochelin transport (secretion periplasm) (FEENTERtex)
   Enterochelin [periplasm] + H+ [periplasm] → H+ [cytosol] + Enterochelin [extracellular space]
   Genes: WP_086900821.1 or WP_086901071.1

8. Mercury (Hg+2) ABC transporter (periplasm) (HG2abcpp)
   ATP [cytosol] + H2O [cytosol] + Hg2+ [cytosol] → ADP [cytosol] + H+ [cytosol] + Phosphate [cytosol] + Hg2+ [periplasm]
   Genes: WP_086621615.1

9. Mercury (Hg+2) transport out via proton antiport (periplasm) (HG2t3pp)
   Hg2+ [cytosol] + H+ [periplasm] → H+ [cytosol] + Hg2+ [periplasm]
   Genes: WP_086900475.1

10. Magnesium (+2) transport in via diffusion (MG2tpp)
   Magnesium [periplasm] → Magnesium [cytosol]
   Genes: WP_086899567.1

11. Molybdate transport via ABC system (periplasm) (MOBDabcpp), EC 3.6.3.29
   ATP [cytosol] + H2O [cytosol] + Molybdate [periplasm] → ADP [cytosol] + H+ [cytosol] + Molybdate [cytosol] + Phosphate [cytosol]
   Genes: (WP_086620255.1 and WP_086620256.1 and WP_086901310.1) or (WP_086899587.1 and WP_086899588.1 and WP_086899589.1) or (WP_086620255.1 and WP_086620256.1 and WP_086899976.1 and WP_086901310.1) or (WP_086620255.1 and WP_086620256.1 and WP_086901310.1 and WP_086901311.1)

12. Sodium transport out via proton antiport (cytoplasm to periplasm) (NAt3pp)
   Sodium [cytosol] + H+ [periplasm] → H+ [cytosol] + Sodium [periplasm]
   Genes: WP_086898984.1 or WP_086899162.1 or WP_086900676.1 or WP_086901280.1

13. Ammonia reversible transport (periplasm) (NH4tpp)
   Ammonium [periplasm] ⇌ Ammonium [cytosol]
   Genes: none (spontaneous)

14. Nitrite transport in via proton symport, reversible (periplasm) (NO2t2rpp)
   H+ [periplasm] + Nitrite [periplasm] ⇌ H+ [cytosol] + Nitrite [cytosol]
   Genes: WP_086899220.1

15. NO transport (diffusion) (NOtpp)
   Nitric oxide [periplasm] ⇌ Nitric oxide [cytosol]
   Genes: none (spontaneous)

16. O2 transport via diffusion (periplasm) (O2tpp)
   O2 [periplasm] ⇌ O2 [cytosol]
   Genes: none (spontaneous)

17. Phosphate transport via ABC system (uptake, periplasm) (PIuabcpp), EC 3.6.3.27
   ATP [cytosol] + H2O [cytosol] + Phosphate [periplasm] → ADP [cytosol] + H+ [cytosol] + 2 Phosphate [cytosol]
   Genes: WP_086900821.1 and WP_086900822.1 and WP_086901849.1 and WP_086901850.1

18. Salmochelin S4 transport secretion periplasm (SALCHS4tex)
   H+ [periplasm] + Salmochelin-S4 [periplasm] → H+ [cytosol] + Salmochelin-S4 [extracellular space]

19. Sulfate transport via ABC system (periplasm) (SULabcpp), EC 3.6.3.25
   ATP [cytosol] + H2O [cytosol] + Sulfate [periplasm] → ADP [cytosol] + H+ [cytosol] + Phosphate [cytosol] + Sulfate [cytosol]
   Genes: (WP_086620255.1 and WP_086620256.1 and WP_086901310.1) or (WP_086899587.1 and WP_086899588.1 and WP_086899589.1) or (WP_086620255.1 and WP_086620256.1 and WP_086899976.1 and WP_086901310.1) or (WP_086620255.1 and WP_086620256.1 and WP_086901310.1 and WP_086901311.1)

20. Thiosulfate transport via ABC system (periplasm) (TSULabcpp), EC 3.6.3.25
   ATP [cytosol] + H2O [cytosol] + Thiosulfate [periplasm] → ADP [cytosol] + H+ [cytosol] + Phosphate [cytosol] + Thiosulfate [cytosol]
   Genes: (WP_086620255.1 and WP_086620256.1 and WP_086901310.1) or (WP_086620255.1 and WP_086620256.1 and WP_086899976.1 and WP_086901310.1) or (WP_086620255.1 and WP_086620256.1 and WP_086901310.1 and WP_086901311.1)

21. Cadmium (Cd+2) ABC transporter (periplasm) (CD2abcpp), EC 3.6.3.46
   ATP [cytosol] + Cadmium [cytosol] + H2O [cytosol] → ADP [cytosol] + H+ [cytosol] + Phosphate [cytosol] + Cadmium [periplasm]
   Genes: WP_086621615.1

22. Cadmium (+2) transport in via permease (no H+) (CD2tpp)
   Cadmium [periplasm] → Cadmium [cytosol]
   Genes: WP_086621613.1

23. Cadmium (Cd+2) transport out via proton antiport (periplasm) (CD2t3pp)
   Cadmium [cytosol] + H+ [periplasm] → H+ [cytosol] + Cadmium [periplasm]
   Genes: WP_086899993.1 or WP_086900475.1

24. Cobalt (Co+2) ABC transporter (periplasm) (COBALT2abcpp)
   ATP [cytosol] + Co2+ [cytosol] + H2O [cytosol] → ADP [cytosol] + H+ [cytosol] + Phosphate [cytosol] + Co2+ [periplasm]
   Genes: WP_086621615.1

25. Cobalt transport in via permease (no H+) (COBALT2tpp)
   Co2+ [periplasm] → Co2+ [cytosol]
   Genes: WP_086621613.1 or WP_086899567.1

26. Cobalt (Co+2) transport out via proton antiport (periplasm) (COBALT2t3pp)
   Co2+ [cytosol] + H+ [periplasm] → H+ [cytosol] + Co2+ [periplasm]
   Genes: WP_086899993.1 or WP_086900475.1

27. Copper (Cu+2) ABC transporter (periplasm) (CU2abcpp), EC 3.6.3.4
   ATP [cytosol] + Cu2+ [cytosol] + H2O [cytosol] → ADP [cytosol] + H+ [cytosol] + Phosphate [cytosol] + Cu2+ [periplasm]
   Genes: WP_086621615.1

28. Copper transport in via permease (no H+) (CU2tpp)
   Cu2+ [periplasm] → Cu2+ [cytosol]
   Genes: WP_086621613.1

29. Iron (II) transport via ABC system (periplasm) (FE2abcpp)
   ATP [cytosol] + H2O [cytosol] + Fe2+ [periplasm] → ADP [cytosol] + Fe2+ [cytosol] + H+ [cytosol] + Phosphate [cytosol]
   Genes: WP_086899765.1

30. Iron (Fe+2) transport out via proton antiport (periplasm) (FE2t3pp)
   Fe2+ [cytosol] + H+ [periplasm] → H+ [cytosol] + Fe2+ [periplasm]
   Genes: WP_086900475.1

31. Iron (+2) transport in via permease (no H+) (FE2tpp)
   Fe2+ [periplasm] → Fe2+ [cytosol]
   Genes: WP_086621613.1

32. Potassium ABC transporter (periplasm) (Kabcpp), EC 3.6.3.12
   ATP [cytosol] + H2O [cytosol] + Potassium [periplasm] → ADP [cytosol] + H+ [cytosol] + Potassium [cytosol] + Phosphate [cytosol]
   Genes: WP_086900380.1 and WP_086900381.1 and WP_086901799.1

33. Potassium transport out via proton antiport (periplasm) (Kt3pp)
   Potassium [cytosol] + H+ [periplasm] → H+ [cytosol] + Potassium [periplasm]
   Genes: WP_086901280.1 or WP_086901611.1

34. Potassium transport in via proton symport (periplasm) (Kt2pp)
   H+ [periplasm] + Potassium [periplasm] → H+ [cytosol] + Potassium [cytosol]
   Genes: WP_086899709.1 or WP_086901460.1 or (WP_086899709.1 and WP_086901418.1)

35. Manganese (Mn+2) transport out via proton antiport (periplasm) (MN2t3pp)
   Mn2+ [cytosol] + H+ [periplasm] → H+ [cytosol] + Mn2+ [periplasm]
   Genes: WP_086899993.1 or WP_086900475.1

36. Manganese transport in via permease (no H+) (MN2tpp)
   Mn2+ [periplasm] → Mn2+ [cytosol]
   Genes: WP_086621613.1

37. Nickle (Ni+2) ABC transporter (periplasm) (NI2abcpp), EC 3.6.3.24
   ATP [cytosol] + H2O [cytosol] + Nickel [cytosol] → ADP [cytosol] + H+ [cytosol] + Phosphate [cytosol] + Nickel [periplasm]
   Genes: WP_086621615.1

38. Nickel (+2) transport in via permease (no H+) (NI2tpp)
   Nickel [periplasm] → Nickel [cytosol]
   Genes: WP_086899567.1

39. Nickle (Ni+2) transport out via proton antiport (periplasm) (NI2t3pp)
   Nickel [cytosol] + H+ [periplasm] → H+ [cytosol] + Nickel [periplasm]
   Genes: WP_086899993.1 or WP_086900475.1

40. Zinc (Zn+2) ABC transporter, efflux (periplasm) (ZN2abcpp), EC 3.6.3.5
   ATP [cytosol] + H2O [cytosol] + Zinc [cytosol] → ADP [cytosol] + H+ [cytosol] + Phosphate [cytosol] + Zinc [periplasm]
   Genes: WP_086621615.1

41. Zinc transport in via permease (no H+) (ZN2tpp)
   Zinc [periplasm] → Zinc [cytosol]
   Genes: WP_086621613.1

42. Zinc (Zn+2) transport out via proton antiport (periplasm) (ZN2t3pp)
   Zinc [cytosol] + H+ [periplasm] → H+ [cytosol] + Zinc [periplasm]
   Genes: WP_086899993.1 or WP_086900475.1

43. Zinc (Zn+2) transport via ABC system (periplasm) (ZNabcpp), EC 3.6.3.5
   ATP [cytosol] + H2O [cytosol] + Zinc [periplasm] → ADP [cytosol] + H+ [cytosol] + Phosphate [cytosol] + Zinc [cytosol]
   Genes: WP_086900046.1 and WP_086900047.1 and WP_086900048.1